# RNA processing > messenger ribonucleoparticle (mRNP) export > mRNP remodeling > ATP-dependent helicase (DBP5/LOS4)

Organism: Saccharum spontaneum
Source: MapMan bin assignment (PLAZA 5.0)

Genes assigned to this bin (1):
- Sspon.01G0003180-1A

Identifier: 16.10.3.1
Parent bin: RNA processing > messenger ribonucleoparticle (mRNP) export > mRNP remodeling
